Thiamine metabolism in Eggerthia catenaformis OT 569
Subsystem of AGORA2 Eggerthia catenaformis OT 569, a genome-scale metabolic model of Eggerthia catenaformis OT 569, version 2.01. It holds 4 reactions and 5 genes.

1. tRNA uracil 4-sulfurtransferase
   Adenylyl-[ThiS protein] + S-sulfanylcysteine-[IscS protein] + NADPH <=> AMP + HS-[IscS protein] + NADP+ + Thiocarboxy-[ThiS protein]  (cytosol)
   Genes: 999415.3.1596_21.peg

2. thiazole phosphate synthesis
   ATP + L-cysteine + 1-deoxy-D-xylulose 5-phosphate + L-tyrosine => 4-Hydroxy-benzyl alcohol + 4-Methyl-5-(2-phosphoethyl)-thiazole + L-alanine + AMP + CO2 + H2O + H+ + Diphosphate  (cytosol)
   Genes: unknown genes and (g.32469.CDS.1360 or g.32469.CDS.1161) and unknown genes

3. Thiamin Pyrophosphokinase (Ec 2.7.6.2)
   ATP + Thiamin => AMP + H+ + Thiamine diphosphate  (cytosol)
   Genes: g.32469.CDS.1090

4. thiaminase, EC 3.5.99.2
   H2O + Thiamin => 4-Amino-5-hydroxymethyl-2-methylpyrimidine + 4-Methyl-5-(2-hydroxyethyl)-thiazole + H+  (cytosol)
   Genes: g.32469.CDS.684

Genes: 999415.3.1596_21.peg, g.32469.CDS.1360, g.32469.CDS.1161, g.32469.CDS.1090, g.32469.CDS.684